Pathway: Citrate cycle (TCA cycle) - Streptomyces cinereoruber
KEGG pathway scin00020
Organism: Streptomyces cinereoruber (Prokaryotes > Bacteria > Actinomycetota > Streptomyces)
Projected from a reference pathway through KEGG orthologs, so not all of it need apply to this organism.
Class: Metabolism > Carbohydrate metabolism

Citrate cycle (TCA cycle, Krebs cycle) (module M00009, complete in this genome):
Step 1: Acetyl-CoA + Oxaloacetate <=> Citrate. Citrate + CoA <=> Acetyl-CoA + H2O + Oxaloacetate (R00351, EC 2.3.3.1). Catalysed by citrate synthase: CP977_12180, CP977_19870.
Step 2: Citrate <=> Isocitrate. Citrate <=> cis-Aconitate + H2O (R01325, EC 4.2.1.3). Catalysed by aconitate hydratase: acnA (CP977_26495). Then: Isocitrate <=> cis-Aconitate + H2O (R01900, EC 4.2.1.3). Catalysed by aconitate hydratase: acnA. Alternatively: Citrate <=> Isocitrate (R01324, EC 4.2.1.3). Catalysed by aconitate hydratase: acnA.
Step 3: Isocitrate => 2-Oxoglutarate. Isocitrate + NADP+ <=> Oxalosuccinate + NADPH + H+ (R01899, EC 1.1.1.42). Catalysed by isocitrate dehydrogenase: CP977_03725. Then: Oxalosuccinate <=> 2-Oxoglutarate + CO2 (R00268, EC 1.1.1.42). Catalysed by isocitrate dehydrogenase: CP977_03725. Alternatively: Isocitrate + NADP+ <=> 2-Oxoglutarate + CO2 + NADPH + H+ (R00267, EC 1.1.1.42). Catalysed by isocitrate dehydrogenase: CP977_03725.
Step 4: 2-Oxoglutarate + Enzyme N6-(lipoyl)lysine => [Dihydrolipoyllysine-residue succinyltransferase] S-succinyldihydrolipoyllysine. 2-Oxoglutarate + Thiamin diphosphate <=> 3-Carboxy-1-hydroxypropyl-ThPP + CO2 (R00621, EC 1.2.4.2). Catalysed by multifunctional 2-oxoglutarate metabolism enzyme: CP977_23420. Then: 3-Carboxy-1-hydroxypropyl-ThPP + Enzyme N6-(lipoyl)lysine <=> [Dihydrolipoyllysine-residue succinyltransferase] S-succinyldihydrolipoyllysine + Thiamin diphosphate (R03316, EC 1.2.4.2). Catalysed by multifunctional 2-oxoglutarate metabolism enzyme: CP977_23420. Alternatively: 2-Oxoglutarate + Enzyme N6-(lipoyl)lysine <=> [Dihydrolipoyllysine-residue succinyltransferase] S-succinyldihydrolipoyllysine + CO2 (R01700, EC 1.2.4.2). Catalysed by multifunctional 2-oxoglutarate metabolism enzyme: CP977_23420.
Step 5: [Dihydrolipoyllysine-residue succinyltransferase] S-succinyldihydrolipoyllysine <=> Succinyl-CoA + Enzyme N6-(dihydrolipoyl)lysine. Succinyl-CoA + Enzyme N6-(dihydrolipoyl)lysine <=> CoA + [Dihydrolipoyllysine-residue succinyltransferase] S-succinyldihydrolipoyllysine (R02570, EC 2.3.1.61). Catalysed by multifunctional 2-oxoglutarate metabolism enzyme: CP977_23420.
Step 6: Enzyme N6-(dihydrolipoyl)lysine <=> Enzyme N6-(lipoyl)lysine. Enzyme N6-(dihydrolipoyl)lysine + NAD+ <=> Enzyme N6-(lipoyl)lysine + NADH + H+ (R07618, EC 1.8.1.4). Catalysed by dihydrolipoyl dehydrogenase: lpdA (CP977_09830), lpdA (CP977_17875).
* Alternative to steps 4-5: 2-Oxoglutarate <=> Succinyl-CoA. 2 Reduced ferredoxin + Succinyl-CoA + CO2 + 2 H+ <=> 2 Oxidized ferredoxin + 2-Oxoglutarate + CoA (R01197, EC 1.2.7.11, 1.2.7.3). Catalysed by 2-oxoglutarate/2-oxoacid ferredoxin oxidoreductase subunit alpha: CP977_20340; 2-oxoglutarate/2-oxoacid ferredoxin oxidoreductase subunit beta: CP977_20335.
Step 7: Succinyl-CoA <=> Succinate. ATP + Succinate + CoA <=> ADP + Orthophosphate + Succinyl-CoA (R00405, EC 6.2.1.5). Catalysed by succinyl-CoA synthetase alpha subunit: sucD (CP977_21115); succinyl-CoA synthetase beta subunit: CP977_21110.
Step 8: Succinate <=> Fumarate. Quinone + Succinate <=> Hydroquinone + Fumarate (R02164, EC 1.3.5.1). Catalysed by succinate dehydrogenase flavoprotein subunit: CP977_21325, CP977_30595; succinate dehydrogenase iron-sulfur subunit: CP977_21320, CP977_30600; succinate dehydrogenase cytochrome b subunit: sdhC (CP977_21335), CP977_30590; succinate dehydrogenase membrane anchor subunit: CP977_21330.
Step 9: Fumarate <=> (S)-Malate. (S)-Malate <=> Fumarate + H2O (R01082, EC 4.2.1.2). Catalysed by fumarate hydratase, class I: CP977_22220; fumarate hydratase, class II: CP977_22180.
Step 10: (S)-Malate <=> Oxaloacetate. (S)-Malate + NAD+ <=> Oxaloacetate + NADH + H+ (R00342, EC 1.1.1.37). Catalysed by malate dehydrogenase: CP977_21165.

Pyruvate oxidation, pyruvate => acetyl-CoA (module M00307, complete in this genome):
Step 1: Pyruvate + Thiamin diphosphate => 2-(alpha-Hydroxyethyl)thiamine diphosphate. Pyruvate + Thiamin diphosphate <=> 2-(alpha-Hydroxyethyl)thiamine diphosphate + CO2 (R00014, EC 1.2.4.1). Catalysed by pyruvate dehydrogenase E1 component: aceE (CP977_09845), aceE (CP977_10725).
Step 2: 2-(alpha-Hydroxyethyl)thiamine diphosphate + Enzyme N6-(lipoyl)lysine <=> [Dihydrolipoyllysine-residue acetyltransferase] S-acetyldihydrolipoyllysine + Thiamin diphosphate (R03270, EC 1.2.4.1). Catalysed by pyruvate dehydrogenase E1 component: aceE.
Step 3: [Dihydrolipoyllysine-residue acetyltransferase] S-acetyldihydrolipoyllysine <=> Acetyl-CoA + Enzyme N6-(dihydrolipoyl)lysine. Acetyl-CoA + Enzyme N6-(dihydrolipoyl)lysine <=> CoA + [Dihydrolipoyllysine-residue acetyltransferase] S-acetyldihydrolipoyllysine (R02569, EC 2.3.1.12). Catalysed by pyruvate dehydrogenase E2 component (dihydrolipoyllysine-residue acetyltransferase): sucB (CP977_09835).
* Alternative to steps 1-3: Pyruvate => Acetyl-CoA. Pyruvate + CoA + NAD+ <=> Acetyl-CoA + CO2 + NADH + H+ (R00209, EC 1.2.1.104). Catalysed by pyruvate dehydrogenase E1 component: aceE; dihydrolipoyl dehydrogenase: lpdA; pyruvate dehydrogenase E2 component (dihydrolipoyllysine-residue acetyltransferase): sucB. Alternatively: 2 Reduced ferredoxin + Acetyl-CoA + CO2 + 2 H+ <=> 2 Oxidized ferredoxin + Pyruvate + CoA (R01196, EC 1.2.7.11). Catalysed by 2-oxoglutarate/2-oxoacid ferredoxin oxidoreductase subunit alpha: CP977_20340; 2-oxoglutarate/2-oxoacid ferredoxin oxidoreductase subunit beta: CP977_20335.
Step 4: Enzyme N6-(dihydrolipoyl)lysine <=> Enzyme N6-(lipoyl)lysine. Reaction R07618 (lpdA), as in step 6 of module M00009.

Further reactions:
* Oxaloacetate => Phosphoenolpyruvate. GTP + Oxaloacetate <=> GDP + Phosphoenolpyruvate + CO2 (R00431, EC 4.1.1.32). Catalysed by phosphoenolpyruvate carboxykinase (GTP): CP977_21920.
* Oxaloacetate => Phosphoenolpyruvate. ITP + Oxaloacetate <=> IDP + Phosphoenolpyruvate + CO2 (R00726, EC 4.1.1.32). Catalysed by phosphoenolpyruvate carboxykinase (GTP): CP977_21920.

Modules complete in this genome:
* Citrate cycle, first carbon oxidation, oxaloacetate => 2-oxoglutarate (M00010)
* Citrate cycle, second carbon oxidation, 2-oxoglutarate => oxaloacetate (M00011)
* Gluconeogenesis, oxaloacetate => fructose-6P (M00003)
* Citrate cycle (TCA cycle, Krebs cycle) (M00009)
* Pyruvate oxidation, pyruvate => acetyl-CoA (M00307)
